A KEGG organism pathway
Organism: Leishmania orientalis (Eukaryotes > Protists > Euglenozoa > Kinetoplasts)
Genes are placed on KEGG's reference pathway by orthology. The organism may not use every step.

[Genes]
* LSCM4_01015 (92357015): serine O-acetyltransferase [K00640; EC 2.3.1.30]

This pathway is Exopolysaccharide biosynthesis - Leishmania orientalis.
KEGG pathway loi00543
Class: Metabolism > Glycan biosynthesis and metabolism
